Organism: Magnolia biondii
Source: MapMan bin assignment (PLAZA 5.0)

Subgroup 1 (2):
MBI01_g27634_MAGBIO, MBI04_g06224_MAGBIO

Subgroup 2 (1):
MBI12_g43292_MAGBIO

Subgroup 3 (2):
MBI15_g36602_MAGBIO MBI16_g05786_MAGBIO

Subgroup 4 (2):
MBI01_g09378_MAGBIO, MBI07_g30977_MAGBIO

MapMan bin: RNA processing > pre-mRNA splicing > spliceosome assembly and disassembly > RNA helicase activities
Identifier: 16.2.7.1
Parent bin: RNA processing > pre-mRNA splicing > spliceosome assembly and disassembly
Child terms with annotated genes: RNA processing > pre-mRNA splicing > spliceosome assembly and disassembly > RNA helicase activities > RNA helicase (Sub2) (2); RNA processing > pre-mRNA splicing > spliceosome assembly and disassembly > RNA helicase activities > RNA helicase (Prp28) (1); RNA processing > pre-mRNA splicing > spliceosome assembly and disassembly > RNA helicase activities > RNA helicase (Brr2) (2); RNA processing > pre-mRNA splicing > spliceosome assembly and disassembly > RNA helicase activities > RNA helicase (Prp16) (2)
